L-proline degradation

Organism: Eutrema salsugineum
Source: EsalsugineumCyc enzyme list, placed on PMN pathways by enzyme name (computationally predicted pathway/genome database)

Reaction steps:
1. an electron-transfer quinone + L-proline [in] => an electron-transfer quinol + H+ [in] + (S)-1-pyrroline-5-carboxylate [in] (EC 1.5.5.2; RXN-14903; location: inner membrane (sensu Gram-negative Bacteria))
   enzyme: proline dehydrogenase, encoded by THHALV10027738M.G, THHALV10004065M.G
2. H+ + H2O + (S)-1-pyrroline-5-carboxylate <=> L-glutamate 5-semialdehyde (SPONTPRO-RXN; spontaneous)
3. L-glutamate 5-semialdehyde + H2O + NAD+ => L-glutamate + NADH + 2 H+ (EC 1.2.1.88; RXN-14116)
   enzyme: 1-pyrroline-5-carboxylate dehydrogenase, encoded by THHALV10003935M.G, THHALV10016322M.G, THHALV10010150M.G

Genes (5): THHALV10027738M.G, THHALV10004065M.G, THHALV10003935M.G, THHALV10016322M.G, THHALV10010150M.G

Identifier: PROUT-PWY
Synonyms: L-proline utilization
Pathway class: L-proline Degradation
Evidence in the reference record: experimental

Summary (from the reference record of this pathway):
Like in other organisms, proline degradation in plants is catalyzed by sequential actions of two enzymes, proline dehydrogenase 1 and 1-pyrroline-5-carboxylate dehydrogenase. The cofactor of the former is unknown, whereas 1-pyrroline-5-carboxylate dehydrogenase uses both NAD+ and NADP+ as a cofactor, with a preference for NAD+. Both enzymes are localized in the mitochondria [PMID 12223682].
